Organism: Magnetococcus marinus MC-1, genome GCF_000014865.1 (Alphaproteobacteria); 10 of 11 orthologous groups of one pathway present.

- IlvA, Threonine deaminase (COG1171; EC 4.3.1.19): MMC1_RS18745 (WP_041641469.1, 503 aa)
  L-threonine = 2-oxobutanoate + NH4(+)
- IlvB, Acetolactate synthase large subunit (COG0028; EC 2.2.1.6): MMC1_RS04595 (WP_011712574.1, 564 aa)
  2 pyruvate + H(+) = (2S)-2-acetolactate + CO2
- IlvH, Acetolactate synthase small subunit (COG0440; EC 2.2.1.6): MMC1_RS04600 (WP_011712575.1, 167 aa)
  2 pyruvate + H(+) = (2S)-2-acetolactate + CO2
- IlvC, Ketol-acid reductoisomerase (COG0059; EC 1.1.1.86): MMC1_RS04605 (WP_011712576.1, 338 aa)
  (1) (2R)-2,3-dihydroxy-3-methylbutanoate + NADP(+) = (2S)-2-acetolactate + NADPH + H(+). (2) (2R,3R)-2,3-dihydroxy-3-methylpentanoate + NADP(+) = (S)-2-ethyl-2-hydroxy-3-oxobutanoate + NADPH + H(+)
- IlvD, Dihydroxyacid dehydratase (COG0129; EC 4.2.1.9): MMC1_RS09375 (WP_011713490.1, 621 aa)
  (2R)-2,3-dihydroxy-3-methylbutanoate = 3-methyl-2-oxobutanoate + H2O
- LeuA, Isopropylmalate synthase (COG0119; EC 2.3.3.13): MMC1_RS04620 (WP_011712579.1, 513 aa), MMC1_RS04955 (WP_011712642.1, 534 aa), MMC1_RS06075 (WP_011712856.1, 394 aa), MMC1_RS15190 (WP_011714520.1, 559 aa)
  3-methyl-2-oxobutanoate + acetyl-CoA + H2O = (2S)-2-isopropylmalate + CoA + H(+)
- LeuC, 3-isopropylmalate dehydratase large subunit (COG0065; EC 4.2.1.33): MMC1_RS09070 (WP_011713434.1, 467 aa)
  (2R,3S)-3-isopropylmalate = (2S)-2-isopropylmalate
- LeuD, 3-isopropylmalate dehydratase small subunit (COG0066; EC 4.2.1.33): MMC1_RS09075 (WP_011713435.1, 213 aa)
  (2R,3S)-3-isopropylmalate = (2S)-2-isopropylmalate
- IlvE, Branched-chain amino acid aminotransferase (COG0115; EC 2.6.1.42): MMC1_RS02220 (WP_011712123.1, 586 aa), MMC1_RS09500 (WP_011713515.1, 305 aa)
  L-leucine + 2-oxoglutarate = 4-methyl-2-oxopentanoate + L-glutamate
- AspB, Alanine aminotransferase (COG0436; EC 2.6.1.2): MMC1_RS00225 (WP_011711747.1, 405 aa), MMC1_RS03570 (WP_011712379.1, 401 aa), MMC1_RS05920 (WP_011712826.1, 412 aa), MMC1_RS08945 (WP_041641079.1, 397 aa), MMC1_RS16775 (WP_227665276.1, 391 aa)
  L-alanine + 2-oxoglutarate = pyruvate + L-glutamate
Not found in this genome: TyrB (COG1448)

Pathway or system: Isoleucine, leucine, valine biosynthesis.
